A KEGG organism pathway
Organism: Serratia rhizosphaerae (Prokaryotes > Bacteria > Enterobacteria > Serratia)
The steps and any description are KEGG's general ones. This genome's genes are matched to them by orthology.

## Reaction sequence 1 (genes listed for only part of it)
1. Palmitoyl-CoA => trans-Hexadec-2-enoyl-CoA. Palmitoyl-CoA + FAD <=> trans-Hexadec-2-enoyl-CoA + FADH2 (R01279, EC 1.3.99.-). Catalysed by acyl-CoA dehydrogenase: FO014_05430.
2. trans-Hexadec-2-enoyl-CoA <=> (S)-3-Hydroxyhexadecanoyl-CoA. (S)-3-Hydroxyhexadecanoyl-CoA <=> trans-Hexadec-2-enoyl-CoA + H2O (R04738, EC 4.2.1.17). Catalysed by enoyl-CoA hydratase: FO014_18895; 3-hydroxyacyl-CoA dehydrogenase / enoyl-CoA hydratase / 3-hydroxybutyryl-CoA epimerase: fadJ (FO014_17520); 3-hydroxyacyl-CoA dehydrogenase / enoyl-CoA hydratase / 3-hydroxybutyryl-CoA epimerase / enoyl-CoA isomerase: fadB (FO014_08715).
3. (S)-3-Hydroxyhexadecanoyl-CoA <=> 3-Oxopalmitoyl-CoA. (S)-3-Hydroxyhexadecanoyl-CoA + NAD+ <=> 3-Oxopalmitoyl-CoA + NADH + H+ (R04737, EC 1.1.1.35). Catalysed by 3-hydroxyacyl-CoA dehydrogenase / enoyl-CoA hydratase / 3-hydroxybutyryl-CoA epimerase: fadJ; 3-hydroxyacyl-CoA dehydrogenase / enoyl-CoA hydratase / 3-hydroxybutyryl-CoA epimerase / enoyl-CoA isomerase: fadB.
4. 3-Oxopalmitoyl-CoA <=> Tetradecanoyl-CoA + Acetyl-CoA. Tetradecanoyl-CoA + Acetyl-CoA <=> CoA + 3-Oxopalmitoyl-CoA (R03991, EC 2.3.1.16). Catalysed by acetyl-CoA acyltransferase: fadA (FO014_08720), fadI (FO014_17515).
5. Tetradecanoyl-CoA => trans-Tetradec-2-enoyl-CoA. Tetradecanoyl-CoA + FAD <=> trans-Tetradec-2-enoyl-CoA + FADH2 (R03990, EC 1.3.99.-). Catalysed by acyl-CoA dehydrogenase: FO014_05430.
6. trans-Tetradec-2-enoyl-CoA <=> (S)-3-Hydroxytetradecanoyl-CoA. (S)-3-Hydroxytetradecanoyl-CoA <=> trans-Tetradec-2-enoyl-CoA + H2O (R04740, EC 4.2.1.17). Catalysed by enoyl-CoA hydratase: FO014_18895; 3-hydroxyacyl-CoA dehydrogenase / enoyl-CoA hydratase / 3-hydroxybutyryl-CoA epimerase: fadJ; 3-hydroxyacyl-CoA dehydrogenase / enoyl-CoA hydratase / 3-hydroxybutyryl-CoA epimerase / enoyl-CoA isomerase: fadB.
7. (S)-3-Hydroxytetradecanoyl-CoA <=> 3-Oxotetradecanoyl-CoA. (S)-3-Hydroxytetradecanoyl-CoA + NAD+ <=> 3-Oxotetradecanoyl-CoA + NADH (R04739, EC 1.1.1.35). Catalysed by 3-hydroxyacyl-CoA dehydrogenase / enoyl-CoA hydratase / 3-hydroxybutyryl-CoA epimerase: fadJ; 3-hydroxyacyl-CoA dehydrogenase / enoyl-CoA hydratase / 3-hydroxybutyryl-CoA epimerase / enoyl-CoA isomerase: fadB.
8. 3-Oxotetradecanoyl-CoA <=> Lauroyl-CoA + Acetyl-CoA. Lauroyl-CoA + Acetyl-CoA <=> CoA + 3-Oxotetradecanoyl-CoA (R03858, EC 2.3.1.16). Catalysed by acetyl-CoA acyltransferase: fadA, fadI.
9. Lauroyl-CoA => 2-trans-Dodecenoyl-CoA. Lauroyl-CoA + FAD <=> 2-trans-Dodecenoyl-CoA + FADH2 (R03857, EC 1.3.99.-). Catalysed by acyl-CoA dehydrogenase: FO014_05430.
10. 2-trans-Dodecenoyl-CoA <=> (S)-3-Hydroxydodecanoyl-CoA. (S)-3-Hydroxydodecanoyl-CoA <=> 2-trans-Dodecenoyl-CoA + H2O (R04170, EC 4.2.1.17). Catalysed by enoyl-CoA hydratase: FO014_18895; 3-hydroxyacyl-CoA dehydrogenase / enoyl-CoA hydratase / 3-hydroxybutyryl-CoA epimerase: fadJ; 3-hydroxyacyl-CoA dehydrogenase / enoyl-CoA hydratase / 3-hydroxybutyryl-CoA epimerase / enoyl-CoA isomerase: fadB.
11. (S)-3-Hydroxydodecanoyl-CoA <=> 3-Oxododecanoyl-CoA. (S)-3-Hydroxydodecanoyl-CoA + NAD+ <=> 3-Oxododecanoyl-CoA + NADH + H+ (R04741, EC 1.1.1.35). Catalysed by 3-hydroxyacyl-CoA dehydrogenase / enoyl-CoA hydratase / 3-hydroxybutyryl-CoA epimerase: fadJ; 3-hydroxyacyl-CoA dehydrogenase / enoyl-CoA hydratase / 3-hydroxybutyryl-CoA epimerase / enoyl-CoA isomerase: fadB.
12. 3-Oxododecanoyl-CoA <=> Decanoyl-CoA + Acetyl-CoA. Decanoyl-CoA + Acetyl-CoA <=> CoA + 3-Oxododecanoyl-CoA (R04742, EC 2.3.1.16). Catalysed by acetyl-CoA acyltransferase: fadA, fadI.
13. Decanoyl-CoA => trans-Dec-2-enoyl-CoA. Decanoyl-CoA + FAD <=> trans-Dec-2-enoyl-CoA + FADH2 (R04754, EC 1.3.99.-). Catalysed by acyl-CoA dehydrogenase: FO014_05430.
14. trans-Dec-2-enoyl-CoA <=> (S)-Hydroxydecanoyl-CoA. (S)-Hydroxydecanoyl-CoA <=> trans-Dec-2-enoyl-CoA + H2O (R04744, EC 4.2.1.17). Catalysed by enoyl-CoA hydratase: FO014_18895; 3-hydroxyacyl-CoA dehydrogenase / enoyl-CoA hydratase / 3-hydroxybutyryl-CoA epimerase: fadJ; 3-hydroxyacyl-CoA dehydrogenase / enoyl-CoA hydratase / 3-hydroxybutyryl-CoA epimerase / enoyl-CoA isomerase: fadB.
15. (S)-Hydroxydecanoyl-CoA <=> 3-Oxodecanoyl-CoA. Reaction R04743. No gene is listed for this step.
16. 3-Oxodecanoyl-CoA <=> Octanoyl-CoA + Acetyl-CoA. Octanoyl-CoA + Acetyl-CoA <=> CoA + 3-Oxodecanoyl-CoA (R03778, EC 2.3.1.16). Catalysed by acetyl-CoA acyltransferase: fadA, fadI.
17. Octanoyl-CoA => trans-Oct-2-enoyl-CoA. Octanoyl-CoA + FAD <=> trans-Oct-2-enoyl-CoA + FADH2 (R03777, EC 1.3.99.-). Catalysed by acyl-CoA dehydrogenase: FO014_05430.
18. trans-Oct-2-enoyl-CoA <=> (S)-3-Hydroxyoctanoyl-CoA. (S)-3-Hydroxyoctanoyl-CoA <=> trans-Oct-2-enoyl-CoA + H2O (R04746, EC 4.2.1.17). Catalysed by enoyl-CoA hydratase: FO014_18895; 3-hydroxyacyl-CoA dehydrogenase / enoyl-CoA hydratase / 3-hydroxybutyryl-CoA epimerase: fadJ; 3-hydroxyacyl-CoA dehydrogenase / enoyl-CoA hydratase / 3-hydroxybutyryl-CoA epimerase / enoyl-CoA isomerase: fadB.
19. (S)-3-Hydroxyoctanoyl-CoA <=> 3-Oxooctanoyl-CoA. (S)-3-Hydroxyoctanoyl-CoA + NAD+ <=> 3-Oxooctanoyl-CoA + NADH + H+ (R04745, EC 1.1.1.35). Catalysed by 3-hydroxyacyl-CoA dehydrogenase / enoyl-CoA hydratase / 3-hydroxybutyryl-CoA epimerase: fadJ; 3-hydroxyacyl-CoA dehydrogenase / enoyl-CoA hydratase / 3-hydroxybutyryl-CoA epimerase / enoyl-CoA isomerase: fadB.
20. 3-Oxooctanoyl-CoA <=> Hexanoyl-CoA + Acetyl-CoA. Hexanoyl-CoA + Acetyl-CoA <=> CoA + 3-Oxooctanoyl-CoA (R04747, EC 2.3.1.16). Catalysed by acetyl-CoA acyltransferase: fadA, fadI.
21. Hexanoyl-CoA => trans-Hex-2-enoyl-CoA. Hexanoyl-CoA + FAD <=> trans-Hex-2-enoyl-CoA + FADH2 (R04751, EC 1.3.99.-). Catalysed by acyl-CoA dehydrogenase: FO014_05430.
22. trans-Hex-2-enoyl-CoA <=> (S)-Hydroxyhexanoyl-CoA. (S)-Hydroxyhexanoyl-CoA <=> trans-Hex-2-enoyl-CoA + H2O (R04749, EC 4.2.1.17). Catalysed by enoyl-CoA hydratase: FO014_18895; 3-hydroxyacyl-CoA dehydrogenase / enoyl-CoA hydratase / 3-hydroxybutyryl-CoA epimerase: fadJ; 3-hydroxyacyl-CoA dehydrogenase / enoyl-CoA hydratase / 3-hydroxybutyryl-CoA epimerase / enoyl-CoA isomerase: fadB.
23. (S)-Hydroxyhexanoyl-CoA <=> 3-Oxohexanoyl-CoA. (S)-Hydroxyhexanoyl-CoA + NAD+ <=> 3-Oxohexanoyl-CoA + NADH + H+ (R04748, EC 1.1.1.35). Catalysed by 3-hydroxyacyl-CoA dehydrogenase / enoyl-CoA hydratase / 3-hydroxybutyryl-CoA epimerase: fadJ; 3-hydroxyacyl-CoA dehydrogenase / enoyl-CoA hydratase / 3-hydroxybutyryl-CoA epimerase / enoyl-CoA isomerase: fadB.
24. 3-Oxohexanoyl-CoA <=> Butanoyl-CoA + Acetyl-CoA. Acetyl-CoA + Butanoyl-CoA <=> CoA + 3-Oxohexanoyl-CoA (R01177, EC 2.3.1.16). Catalysed by acetyl-CoA acyltransferase: fadA, fadI.
25. Butanoyl-CoA => Crotonoyl-CoA. Butanoyl-CoA + FAD <=> FADH2 + Crotonoyl-CoA (R01175, EC 1.3.99.-). Catalysed by acyl-CoA dehydrogenase: FO014_05430.
26. Crotonoyl-CoA <=> (S)-3-Hydroxybutanoyl-CoA. (S)-3-Hydroxybutanoyl-CoA <=> Crotonoyl-CoA + H2O (R03026, EC 4.2.1.17). Catalysed by enoyl-CoA hydratase: FO014_18895; 3-hydroxyacyl-CoA dehydrogenase / enoyl-CoA hydratase / 3-hydroxybutyryl-CoA epimerase: fadJ; 3-hydroxyacyl-CoA dehydrogenase / enoyl-CoA hydratase / 3-hydroxybutyryl-CoA epimerase / enoyl-CoA isomerase: fadB.
27. (S)-3-Hydroxybutanoyl-CoA <=> Acetoacetyl-CoA. (S)-3-Hydroxybutanoyl-CoA + NAD+ <=> Acetoacetyl-CoA + NADH + H+ (R01975, EC 1.1.1.35). Catalysed by 3-hydroxyacyl-CoA dehydrogenase / enoyl-CoA hydratase / 3-hydroxybutyryl-CoA epimerase: fadJ; 3-hydroxyacyl-CoA dehydrogenase / enoyl-CoA hydratase / 3-hydroxybutyryl-CoA epimerase / enoyl-CoA isomerase: fadB.
28. Acetoacetyl-CoA <=> Acetyl-CoA. 2 Acetyl-CoA <=> CoA + Acetoacetyl-CoA (R00238, EC 2.3.1.16). Catalysed by acetyl-CoA acyltransferase: fadA, fadI.

## Further reactions
* Hexadecanoic acid <=> Palmitoyl-CoA. ATP + Hexadecanoic acid + CoA <=> AMP + Palmitoyl-CoA + Diphosphate (R01280, EC 6.2.1.3). Catalysed by long-chain-fatty-acid---CoA ligase: FO014_06340, fadD (FO014_20675).
* (S)-3-Hydroxybutanoyl-CoA <=> (R)-3-Hydroxybutanoyl-CoA (R03276, EC 5.1.2.3). Catalysed by 3-hydroxyacyl-CoA dehydrogenase / enoyl-CoA hydratase / 3-hydroxybutyryl-CoA epimerase: fadJ; 3-hydroxyacyl-CoA dehydrogenase / enoyl-CoA hydratase / 3-hydroxybutyryl-CoA epimerase / enoyl-CoA isomerase: fadB.
* Acyl-carrier protein + Long-chain fatty acid <=> Long-chain acyl-[acyl-carrier protein]. ATP + Long-chain fatty acid + Acyl-carrier protein <=> AMP + Diphosphate + Long-chain acyl-[acyl-carrier protein] (R01406, EC 6.2.1.20). Catalysed by acyl-[acyl-carrier-protein]-phospholipid O-acyltransferase / long-chain-fatty-acid--[acyl-carrier-protein] ligase: FO014_15470.
* cis,cis-3,6-Dodecadienoyl-CoA <=> trans,cis-Lauro-2,6-dienoyl-CoA (R04756, EC 5.3.3.8). Catalysed by 3-hydroxyacyl-CoA dehydrogenase / enoyl-CoA hydratase / 3-hydroxybutyryl-CoA epimerase / enoyl-CoA isomerase: fadB.
* Primary alcohol <=> Aldehyde. Primary alcohol + NAD+ <=> Aldehyde + NADH + H+ (R00623, EC 1.1.1.1). Catalysed by S-(hydroxymethyl)glutathione dehydrogenase / alcohol dehydrogenase: FO014_02705; acetaldehyde dehydrogenase / alcohol dehydrogenase: adhE (FO014_09805), adhE (FO014_20965); alcohol dehydrogenase, propanol-preferring: adhP (FO014_11990); alcohol dehydrogenase: yiaY (FO014_16265).
* Oxidized rubredoxin => Reduced rubredoxin. 2 Reduced rubredoxin + NAD+ + H+ <=> 2 Oxidized rubredoxin + NADH (R02000, EC 1.18.1.3). Catalysed by 3-phenylpropionate/trans-cinnamate dioxygenase ferredoxin reductase component: FO014_14920.

## Compounds on the reference map, across all species
CoA; Acetyl-CoA; Aldehyde; Butanoyl-CoA; Palmitoyl-CoA; Fatty acid; Primary alcohol; Acyl-carrier protein; Hexadecanoic acid; Acetoacetyl-CoA; Reduced rubredoxin; Oxidized rubredoxin; Glutarate; Hexadecanal; Glutaryl-CoA; Long-chain fatty acid; 1-Hexadecanol; Crotonoyl-CoA; (S)-3-Hydroxybutanoyl-CoA; Alkane; Lauroyl-CoA; Octanoyl-CoA; Tetradecanoyl-CoA; L-Palmitoylcarnitine; 2-trans-Dodecenoyl-CoA; omega-Hydroxy fatty acid; (R)-3-Hydroxybutanoyl-CoA; alpha-Hydroxy fatty acid; (S)-3-Hydroxyhexadecanoyl-CoA; 3-Oxopalmitoyl-CoA; (S)-3-Hydroxytetradecanoyl-CoA; 3-Oxotetradecanoyl-CoA; (S)-3-Hydroxydodecanoyl-CoA; 3-Oxododecanoyl-CoA; (S)-Hydroxydecanoyl-CoA; 3-Oxodecanoyl-CoA; (S)-3-Hydroxyoctanoyl-CoA; 3-Oxooctanoyl-CoA; (S)-Hydroxyhexanoyl-CoA; 3-Oxohexanoyl-CoA; Hexanoyl-CoA; trans-Hex-2-enoyl-CoA; trans-Hexadec-2-enoyl-CoA; trans-Tetradec-2-enoyl-CoA; Decanoyl-CoA; trans-Dec-2-enoyl-CoA; trans-Oct-2-enoyl-CoA; trans,cis-Lauro-2,6-dienoyl-CoA; cis,cis-3,6-Dodecadienoyl-CoA; Long-chain acyl-[acyl-carrier protein]

Name of this pathway: Fatty acid degradation - Serratia rhizosphaerae
KEGG pathway srhz00071
Class: Metabolism > Lipid metabolism

## Modules complete in this genome
* beta-Oxidation, acyl-CoA synthesis (M00086)
* beta-Oxidation (M00087)

## Related pathways
* Citrate cycle (TCA cycle); Fatty acid biosynthesis; Glycerolipid metabolism; Glyoxylate and dicarboxylate metabolism; Butanoate metabolism
